Valine, leucine and isoleucine degradation in Microterricola viridarii ERGS5 02
Subsystem of EMBL GEMs Microterricola viridarii ERGS5 02, a genome-scale metabolic model of Microterricola viridarii ERGS5 02. It holds 4 reactions and 4 genes.
The model file names no subsystems; reactions are grouped by the subsystem or pathway that their identifiers have in BiGG, VMH, KEGG or MetaCyc, so a group may be only a fragment of its pathway.

- H2O + 2-Methylprop-2-enoyl-CoA => (S)-3-Hydroxyisobutyryl-CoA in the cytosol. 3-hydroxyacyl-CoA dehydratase (3-hydroxyisobutyryl-CoA) (mitochondria) (EC 4.2.1.17), no gene assigned.
- H2O + Trans-2-Methylbut-2-enoyl-CoA <=> (S)-3-Hydroxy-2-methylbutyryl-CoA in the cytosol. 2 Methylprop 2 enoyl CoA  2 Methylbut 2 enoyl CoA (EC 4.2.1.17), encoded by WP_067226381.1 or WP_067226401.1.
- NAD+ + (S)-3-Hydroxy-2-methylbutyryl-CoA <=> H+ + NADH + 2-Methyl-3-acetoacetyl-CoA in the cytosol. 3 hydroxyacyl CoA dehydrogenase  2 Methylacetoacetyl CoA (EC 1.1.1.35), no gene assigned.
- CoA + 2-Methyl-3-acetoacetyl-CoA => Acetyl-CoA + Propanoyl-CoA in the cytosol. 2-Methylacetyl-CoA thiolase (EC 2.3.1.9), encoded by WP_067227007.1 or WP_067230161.1.

Genes: WP_067226381.1, WP_067226401.1, WP_067227007.1, WP_067230161.1